Organism: Oropetium thomaeum
Source: MapMan bin assignment (PLAZA 5.0)

Genes assigned to this bin (5):
Ot_Chr1_gn31633, Ot_Chr4_g01149, Ot_Chr4_g26495, Ot_Chr6_g11938, Ot_Chr6_gn37240

MapMan bin: Carbohydrate metabolism > oxidative pentose phosphate pathway > oxidative phase > glucose-6-phosphate dehydrogenase
Identifier: 3.9.1.1
Parent bin: Carbohydrate metabolism > oxidative pentose phosphate pathway > oxidative phase
